Sulfur metabolism in Streptomyces zinciresistens K42
Subsystem of EMBL GEMs Streptomyces zinciresistens K42, a genome-scale metabolic model of Streptomyces zinciresistens K42. It holds 6 reactions and 4 genes.
The model file names no subsystems; reactions are grouped by the subsystem or pathway that their identifiers have in BiGG, VMH, KEGG or MetaCyc, so a group may be only a fragment of its pathway.

- Reduced FMN + O2 + Taurine => Aminoacetaldehyde + FMN + H+ + H2O + Sulfite in the cytosol. FMNH2 dependent monooxygenase, encoded by WP_007493371.1.
- Aminoacetaldehyde + H2O + NAD+ => Glycine + 2 H+ + NADH in the cytosol. Aminoacetaldehyde oxidation, encoded by WP_007493732.1.
- 5 H+ + 3 NADPH + Sulfite => 3 H2O + Hydrogen sulfide + 3 NADP+ in the cytosol. Sulfite reductase (NADPH2) (EC 1.8.1.2), no gene assigned.
- H2O + Bimane conjugated mycothiol (mtb) => 1D-myo-inositol 2-deoxy-D-glucopyranoside + Acetyl-cystine-bimane in the cytosol. MSHAMID, encoded by WP_007503906.1.
- Acetyl-CoA + Cys-1D-myo-inositol 2-deoxy-D-glucopyranoside => CoA + Mycothiol (reduced) in the cytosol. Mycothiol synthase, encoded by WP_007494854.1.
- 3 H2O + 3 NADP+ + Methanethiol <=> 4 H+ + Methanesulfonate + 3 NADPH in the cytosol. Metanesulfonate reductase  NADPH2 (EC 1.8.2.2), no gene assigned.

Genes: WP_007493732.1, WP_007493371.1, WP_007503906.1, WP_007494854.1